AGORA2 Paeniclostridium sordellii W2946: genome-scale metabolic model of Paeniclostridium sordellii W2946 (version 2.01)
AGORA2 reconstructs the metabolism of human-associated microbes: drafts from KBase/ModelSEED refined with the DEMETER pipeline (Heinken et al. 2023, PMID 36658342).

The model has 1090 reactions, 1006 metabolites and 716 genes. Metabolites by compartment: cytoplasm 866, extracellular 140.
Reactions are grouped by the subsystem they have in other AGORA2 strains.

Subsystems (reactions, genes):
- Glycerophospholipid metabolism: 151, 21
- Exchange/demand reaction: 150, 113
- Transport, extracellular: 148, 138
- Fatty acid synthesis: 81, 8
- Nucleotide interconversion: 44, 32
- Cell wall biosynthesis: 38, 23
- Glycolysis/gluconeogenesis: 29, 27
- Vitamin B12 metabolism: 23, 12
- Folate metabolism: 23, 17
- Pyrimidine synthesis: 22, 16
- Pyruvate metabolism: 18, 21
- Peptide metabolism: 18, 7
- Valine, leucine, and isoleucine metabolism: 17, 3
- Arginine and proline metabolism: 17, 41
- Aminosugar metabolism: 15, 18
- Ubiquinone and other terpenoid-quinone biosynthesis: 15, 1
- Terpenoid backbone biosynthesis: 14, 10
- Pentose phosphate pathway: 14, 15
- Citric acid cycle: 13, 12
- Phenylalanine metabolism: 13, 9
- Methionine and cysteine metabolism: 12, 14
- Pyrimidine catabolism: 12, 12
- Purine synthesis: 11, 9
- Glycine, serine, alanine, and threonine metabolism: 11, 11
- Purine catabolism: 9, 11
- CoA synthesis: 9, 7
- Vitamin B2 metabolism: 9, 9
- Propanoate metabolism: 9, 6
- NAD metabolism: 9, 10
- Glutamate metabolism: 8, 13
- Butanoate metabolism: 7, 5
- Pentose and glucuronate interconversions: 7, 5
- Glyoxylate and dicarboxylate metabolism: 7, 5
- Thiamine metabolism: 7, 12
- Alanine and aspartate metabolism: 6, 13
- Respiration: 6, 9
- Galactose metabolism: 6, 10
- Biotin metabolism: 5, 7
- Heme synthesis: 5, 5
- Lysine metabolism: 5, 6
- Vitamin B6 metabolism: 5, 3
- Fructose and mannose metabolism: 5, 5
- Histidine metabolism: 5, 5
- Glutathione metabolism: 4, 8
- Nucleotide salvage pathway: 4, 5
- Urea cycle: 4, 4
- Cholesterol metabolism: 4, 5
- Starch and sucrose metabolism: 4, 4
- Beta-alanine metabolism: 3, 1
- Plant polysaccharide degradation: 3, 1
- Tyrosine metabolism: 2, 10
- Tryptophan metabolism: 2, 1
- Fatty acid oxidation: 2, 3
- Sulfur metabolism: 2, 4
- Nucleotide sugar metabolism: 2, 2
- tRNA Charging: 2, 2
- ROS detoxification: 2, 5
- Benzoate degradation: 1, 0
- Tetrahydrobiopterin metabolism: 1, 1
- Miscellaneous: 1, 1
- Naphthalene degradation: 1, 1
- Unassigned: 1, 3
- Oxidative phosphorylation: 1, 1
- Lipoate metabolism: 1, 1
- Biosynthesis of siderophore group nonribosomal peptides: 1, 1
- Selenoamino acid metabolism: 1, 2
- Lipopolysaccharide biosynthesis: 1, 1
- Others: 1, 1
- Reactions with no subsystem: 1, 0